Taurine and hypotaurine metabolism - Atta cephalotes (leaf cutting ant)
KEGG pathway acep00430
Organism: Atta cephalotes (leaf cutting ant) (Eukaryotes > Animals > Insects > Hymenoptera)
Genes are placed on KEGG's reference pathway by orthology. The organism may not use every step.
Class: Metabolism > Metabolism of other amino acids

[Reactions]
L-Cysteine => 3-Sulfino-L-alanine. L-Cysteine + Oxygen <=> 3-Sulfino-L-alanine (R00893, EC 1.13.11.20). Catalysed by cysteine dioxygenase: Sdhaf3 (105622888), 105625198.
L-Cysteate => Taurine. L-Cysteate <=> Taurine + CO2 (R01682, EC 4.1.1.15, 4.1.1.29). Catalysed by glutamate decarboxylase: Gad1 (105618472); sulfinoalanine decarboxylase / aspartate 1-decarboxylase: 105626565, black (105621728), 105626576.
Taurine => 5-L-Glutamyl-taurine. (5-L-Glutamyl)-peptide + Taurine <=> Peptide + 5-L-Glutamyl-taurine (R01687, EC 2.3.2.2). Catalysed by gamma-glutamyltranspeptidase / glutathione hydrolase / leukotriene-C4 hydrolase: 105620280, 105624406.
3-Sulfino-L-alanine => Hypotaurine. 3-Sulfino-L-alanine <=> Hypotaurine + CO2 (R02466, EC 4.1.1.15, 4.1.1.29). Catalysed by glutamate decarboxylase: Gad1; sulfinoalanine decarboxylase / aspartate 1-decarboxylase: 105626565, black, 105626576.
Cysteamine => Hypotaurine. Cysteamine + Oxygen <=> Hypotaurine (R02467, EC 1.13.11.19). Catalysed by cysteamine dioxygenase: 105625013.
